Organism: Malus domestica
Source: MapMan bin assignment (PLAZA 5.0)

Genes assigned to this bin (2):
- MD03G1256200
- MD11G1277000

MapMan bin: Phytohormone action > strigolactone > biosynthesis > carotenoid isomerase (DWARF27)
Identifier: 11.9.1.1
Parent bin: Phytohormone action > strigolactone > biosynthesis
